Organism: Klebsiella terrigena. Proteins placed by automatic annotation (unreviewed entries).

Member: L-rhamnose mutarotase (EC 5.1.3.32). Genes: rhaM (NCTC9997_05971, A0A1V2BF20)
  alpha-L-rhamnose = beta-L-rhamnose [RHEA:25584]

Pathway: L-rhamnose metabolism (carbohydrate metabolism) in Klebsiella terrigena.
